Starch and sucrose metabolism - Flavobacterium pectinovorum
KEGG pathway fpec00500
Organism: Flavobacterium pectinovorum (Prokaryotes > Bacteria > Bacteroidota > Flavobacterium)
Genes are placed on KEGG's reference pathway by orthology. The organism may not use every step.
Class: Metabolism > Carbohydrate metabolism

Glycogen biosynthesis, glucose-1P => glycogen/starch (module M00854, complete in this genome):
Step 1: D-Glucose 1-phosphate => UDP-glucose. Reaction R00289. No gene is listed for this step.
Step 2: UDP-glucose => Amylose. Reaction R00292. No gene is listed for this step.
Step 3: From the substrate of step 1: D-Glucose 1-phosphate => ADP-glucose. ATP + D-Glucose 1-phosphate <=> Diphosphate + ADP-glucose (R00948, EC 2.7.7.27). Catalysed by glucose-1-phosphate adenylyltransferase: Q1W71_06270.
Step 4: ADP-glucose => Amylose. ADP-glucose + Amylose <=> ADP + Amylose (R02421, EC 2.4.1.21). Catalysed by starch synthase: Q1W71_06275, Q1W71_16460.
Step 5: Amylose <=> Starch (R02110, EC 2.4.1.18). Catalysed by 1,4-alpha-glucan branching enzyme: glgB (Q1W71_06265).

Further reactions:
- alpha,alpha-Trehalose => D-Glucose. alpha,alpha-Trehalose + H2O <=> 2 D-Glucose (R00010, EC 3.2.1.28). Catalysed by alpha,alpha-trehalase: Q1W71_18500.
- beta-D-Glucose 1-phosphate <=> D-Glucose 6-phosphate (R11310, EC 5.4.2.6). Catalysed by beta-phosphoglucomutase: pgmB (Q1W71_19275).
- D-Glucose 6-phosphate <=> D-Fructose 6-phosphate (R00771, EC 5.3.1.9). Catalysed by glucose-6-phosphate isomerase: pgi (Q1W71_16025).
- Cellobiose => D-Glucose. Cellobiose + H2O <=> 2 D-Glucose (R00306, EC 3.2.1.21). Catalysed by beta-glucosidase: bglX (Q1W71_01365), Q1W71_02030, Q1W71_02045, xyl3A (Q1W71_08170), Q1W71_08285, bglX (Q1W71_10905), Q1W71_16215, Q1W71_16225, Q1W71_20085, Q1W71_20100, Q1W71_22760, Q1W71_23960; beta-glucosidase: Q1W71_10370.
- Cellulose => Cellodextrin. Cellulose + H2O <=> Cellulose + Cellodextrin (R11307, EC 3.2.1.4). Catalysed by endoglucanase: Q1W71_10830, Q1W71_16210.
- Cellodextrin => Cellobiose + D-Glucose. Cellodextrin + (n-2) H2O <=> (n-2) D-Glucose + Cellobiose (R02887, EC 3.2.1.21). Catalysed by beta-glucosidase: bglX, Q1W71_02030, Q1W71_02045, xyl3A, Q1W71_08285, Q1W71_16215, Q1W71_16225, Q1W71_20085, Q1W71_20100, Q1W71_22760, Q1W71_23960; beta-glucosidase: Q1W71_10370.
- Cellodextrin <=> Cellobiose (R11308, EC 3.2.1.4). Catalysed by endoglucanase: Q1W71_10830, Q1W71_16210.
- Starch => D-Glucose. Starch + H2O <=> D-Glucose + Starch (R01790, EC 3.2.1.3). Catalysed by glucan 1,4-alpha-glucosidase: Q1W71_18245, Q1W71_19265.
- Starch <=> Dextrin + Maltose (R02112, EC 3.2.1.1). Catalysed by alpha-amylase: Q1W71_19245, Q1W71_22485.
- Maltose => D-Glucose. Maltose + H2O <=> 2 D-Glucose (R00028, EC 3.2.1.20). Catalysed by alpha-glucosidase: Q1W71_06260, Q1W71_07130, Q1W71_10890, Q1W71_16230.
- Maltose => D-Glucose + beta-D-Glucose 1-phosphate. Maltose + Orthophosphate <=> D-Glucose + beta-D-Glucose 1-phosphate (R01555, EC 2.4.1.8). Catalysed by maltose phosphorylase: Q1W71_19270.
- Dextrin => D-Glucose. Dextrin + H2O <=> D-Glucose + Dextrin (R01791, EC 3.2.1.3). Catalysed by glucan 1,4-alpha-glucosidase: Q1W71_18245, Q1W71_19265.
- Maltodextrin => Maltose. Maltodextrin + H2O <=> Maltose (R11262, EC 3.2.1.1). Catalysed by alpha-amylase: Q1W71_19245, Q1W71_22485.
- UDP-glucose => Sucrose 6'-phosphate. UDP-glucose + D-Fructose 6-phosphate <=> UDP + Sucrose 6'-phosphate (R00766, EC 2.4.1.14). Catalysed by sucrose-phosphate synthase: Q1W71_05810.
- Sucrose => D-Glucose + D-Fructose. Sucrose + H2O <=> D-Fructose + D-Glucose (R00801, EC 3.2.1.20, 3.2.1.26). Catalysed by alpha-glucosidase: Q1W71_06260, Q1W71_07130, Q1W71_10890, Q1W71_16230; beta-fructofuranosidase: Q1W71_08010.
- D-Fructose => D-Fructose 6-phosphate. ATP + D-Fructose <=> ADP + D-Fructose 6-phosphate (R00760, EC 2.7.1.4). Catalysed by fructokinase: Q1W71_06555, Q1W71_08005.
- Sucrose 6-phosphate => D-Fructose + D-Glucose 6-phosphate. Sucrose 6-phosphate + H2O <=> D-Fructose + D-Glucose 6-phosphate (R03921, EC 3.2.1.26). Catalysed by beta-fructofuranosidase: Q1W71_08010.
- beta-D-Glucoside => D-Glucose. beta-D-Glucoside + H2O <=> D-Glucose + ROH (R03527, EC 3.2.1.21). Catalysed by beta-glucosidase: bglX, Q1W71_02030, Q1W71_02045, xyl3A, Q1W71_08285, Q1W71_16215, Q1W71_16225, Q1W71_20085, Q1W71_20100, Q1W71_22760, Q1W71_23960; beta-glucosidase: Q1W71_10370.

Modules complete in this genome:
- Glycogen biosynthesis, glucose-1P => glycogen/starch (M00854)
